# Rhizobium phaseoli R723

Carbohydrate-active enzymes of this genome, by CAZy family (locus or protein name [GenBank protein]).
Taxonomy ID: 396
Lineage: cellular organisms; Bacteria; Pseudomonadati; Pseudomonadota; Alphaproteobacteria; Hyphomicrobiales; Rhizobiaceae; Rhizobium/Agrobacterium group; Rhizobium
Glycoside Hydrolases (GH) in 77 proteins; GlycosylTransferases (GT) in 70 proteins; Polysaccharide Lyases (PL) in 3 proteins; Carbohydrate Esterases (CE) in 6 proteins; Carbohydrate-Binding Modules (CBM) in 9 proteins

GH1
  AMC89_CH03841 [ANL35849.1]
GH2
  AMC89_CH04279 [ANL36270.1]
  AMC89_CH03921 (LacZ) [ANL35929.1]
  AMC89_CH00519 [ANL32631.1]
  AMC89_CH02597 [ANL34644.1]
GH3
  AMC89_CH01952 (NagZ) [ANL34021.1]
  AMC89_PD00691 (Bgls-2) [ANL38149.1]
  AMC89_PB00267 [ANL36959.1]
  AMC89_PC00060 (Bgls-1) [ANL37142.1]
GH4
  AMC89_PB00093 (Agal-1) [ANL36785.1]
  AMC89_PB00098 (Agal-2) [ANL36790.1]
GH5
  AMC89_CH00276 [ANL32393.1]
GH8
  AMC89_CH01572 [ANL33663.1]
GH10
  AMC89_CH03387 (fragment) [ANL35413.1]
GH13
  AMC89_CH03266 [ANL35294.1]
  AMC89_PB00008 (TreY) [ANL36700.1]
  AMC89_CH00745 (AglA) [ANL32849.1]
  AMC89_CH02406 (TreS) [ANL34460.1]
  AMC89_PD00504 [ANL37962.1]
GH15
  AMC89_PD00660 [ANL38118.1]
GH19
  AMC89_CH01336 [ANL33430.1]
GH20
  AMC89_CH03888 [ANL35896.1]
  AMC89_PB00317 [ANL37009.1]
GH23
  AMC89_CH01409 [ANL33502.1]
  AMC89_CH03039 [ANL35078.1]
  AMC89_CH01928 [ANL33999.1]
  AMC89_CH03033 [ANL35072.1]
GH24
  AMC89_PD00854 [ANL38312.1]
  AMC89_CH01159 [ANL33257.1]
  AMC89_CH02060 [ANL34120.1]
GH25
  AMC89_CH01460 [ANL33551.1]
  AMC89_CH02391 [ANL34445.1]
  AMC89_CH03043 [ANL35082.1]
GH26
  AMC89_CH00077 [ANL32200.1]
GH28
  AMC89_PD00525 [ANL37983.1]
GH29
  AMC89_PA00064 [ANL36416.1]
  AMC89_PD00535 [ANL37993.1]
GH32
  AMC89_PA00133 [ANL36485.1]
  AMC89_PD00039 [ANL37498.1]
GH33
  neuraminidase [ANL37803.1]
GH38
  AMC89_PD00702 [ANL38160.1]
GH39
  AMC89_PA00072 [ANL36424.1]
GH42
  AMC89_CH02818 [ANL34865.1]
GH43+CBM91
  AMC89_CH02593 (XynB) [ANL34640.1]
GH51
  AMC89_PB00147 (AbfA) [ANL36839.1]
GH77
  AMC89_PD00490 [ANL37948.1]
GH78
  AMC89_PA00052 [ANL36404.1]
GH88
  AMC89_PD00549 (UgL) [ANL38007.1]
GH91
  AMC89_PA00132 [ANL36484.1]
GH94
  AMC89_PB00320 [ANL37012.1]
GH102
  AMC89_CH00009 [ANL32140.1]
GH103
  AMC89_CH03751 [ANL35760.1]
  AMC89_CH00162 [ANL32283.1]
  AMC89_CH03044 [ANL35083.1]
  AMC89_CH04335 [ANL36325.1]
GH105
  AMC89_PD00526 [ANL37984.1]
GH127
  AMC89_CH04063 [ANL36058.1]
GH141
  AMC89_PD00294 [ANL37752.1]
GH144
  AMC89_CH04291 [ANL36282.1]
GH154
  AMC89_CH00080 [ANL32203.1]
  AMC89_PD00553 [ANL38011.1]
GH176
  AMC89_CH01291 [ANL33387.1]
  AMC89_CH03356 [ANL35382.1]
GHnc
  AMC89_CH02757 [ANL34804.1]
  AMC89_CH00586 [ANL32695.1]
  AMC89_CH00723 [ANL32827.1]
  AMC89_CH03404 [ANL35430.1]
  AMC89_CH02756 [ANL34803.1]
GHnc+GH13
  AMC89_PD00505 (GlgE) [ANL37963.1]
GT1
  AMC89_CH03400 (fragment) [ANL35426.1]
  AMC89_CH03399 (fragment) [ANL35425.1]
  AMC89_PB00038 [ANL36730.1]
  AMC89_PB00040 [ANL36732.1]
GT2
  AMC89_CH03352 [ANL35378.1]
  AMC89_CH03390 [ANL35416.1]
  AMC89_CH00075 [ANL32198.1]
  AMC89_CH03374 [ANL35400.1]
  AMC89_CH02918 [ANL34963.1]
  AMC89_PA00044 [ANL36396.1]
  AMC89_CH00793 [ANL32896.1]
  AMC89_CH03395 [ANL35421.1]
  AMC89_CH03376 [ANL35402.1]
  AMC89_CH01376 [ANL33470.1]
  AMC89_CH01570 [ANL33661.1]
  AMC89_PC00311 (NodC) [ANL37391.1]
  AMC89_CH00314 [ANL32429.1]
  AMC89_CH03397 [ANL35423.1]
  AMC89_PD00297 [ANL37755.1]
  AMC89_CH03392 [ANL35418.1]
  AMC89_CH01552 [ANL33643.1]
  AMC89_CH03372 [ANL35398.1]
  AMC89_PB00291 [ANL36983.1]
  AMC89_CH01149 [ANL33247.1]
  AMC89_CH00794 [ANL32897.1]
  AMC89_CH03396 [ANL35422.1]
GT2+CEnc
  AMC89_CH03373 [ANL35399.1]
GT4
  AMC89_CH03357 [ANL35383.1]
  AMC89_CH04280 [ANL36271.1]
  AMC89_CH04282 [ANL36273.1]
  AMC89_PD00299 [ANL37757.1]
  AMC89_CH01290 [ANL33386.1]
  AMC89_PB00039 [ANL36731.1]
  AMC89_PD00316 [ANL37774.1]
  AMC89_CH03391 (WcaL) [ANL35417.1]
  AMC89_CH03147 (LpcC) [ANL35183.1]
  AMC89_CH03276 [ANL35304.1]
  AMC89_PB00054 [ANL36746.1]
  AMC89_CH00807 [ANL32910.1]
  AMC89_CH03388 [ANL35414.1]
  AMC89_PD00298 [ANL37756.1]
  AMC89_CH00812 [ANL32915.1]
  AMC89_CH01588 [ANL33678.1]
GT5
  AMC89_CH03789 (GlgA) [ANL35797.1]
GT8
  AMC89_CH03644 [ANL35656.1]
  AMC89_CH03165 [ANL35198.1]
GT19
  AMC89_CH02112 (LpxB) [ANL34171.1]
GT20
  AMC89_CH00515 (OtsA) [ANL32627.1]
GT23
  AMC89_PC00313 (NodZ) [ANL37393.1]
GT26
  AMC89_PD00293 [ANL37751.1]
  AMC89_CH00738 [ANL32842.1]
GT28
  AMC89_CH03020 (MurG) [ANL35060.1]
GT30
  AMC89_CH00871 [ANL32973.1]
GT35
  AMC89_CH03786 (GlgP) [ANL35794.1]
GT41
  AMC89_CH00714 [ANL32818.1]
GT51
  AMC89_CH04244 (MtgA) [ANL36235.1]
  AMC89_CH01318 [ANL33412.1]
  AMC89_CH01169 [ANL33267.1]
  AMC89_PB00009 [ANL36701.1]
  AMC89_CH00187 [ANL32307.1]
  AMC89_CH01688 (MrcA) [ANL33771.1]
GT83
  AMC89_CH01375 [ANL33469.1]
  AMC89_CH01377 [ANL33471.1]
  AMC89_CH01374 [ANL33468.1]
GT84+GH189+GH94
  AMC89_CH04229 (NdvB) [ANL36220.1]
GT119
  AMC89_CH03021 (FtsW) [ANL35061.1]
GT121
  AMC89_PD00372 [ANL37830.1]
GTnc
  AMC89_CH00798 [ANL32901.1]
  AMC89_CH00900 [ANL33002.1]
GTnc+GTnc
  AMC89_PD00968 (fragment) [ANL38426.1]
PL3
  AMC89_PC00087 [ANL37169.1]
PL33
  AMC89_PD00546 [ANL38004.1]
PLnc
  AMC89_CH02070 [ANL34130.1]
CE4
  AMC89_CH01491 [ANL33582.1]
  AMC89_PC00312 (NodB) [ANL37392.1]
  AMC89_CH03322 [ANL35350.1]
CE9
  AMC89_CH04270 (NagA) [ANL36261.1]
CE11
  AMC89_CH03012 (LpxC) [ANL35052.1]
CBM48+GH13
  AMC89_PB00164 (Glgx-2) [ANL36856.1]
  AMC89_PD00491 (TreZ) [ANL37949.1]
  AMC89_PD00503 (Glgβ-2) [ANL37961.1]
  AMC89_CH03787 (Glgβ-1) [ANL35795.1]
  AMC89_CH03791 (Glgx-1) [ANL35799.1]
CBM50
  AMC89_CH01445 [ANL33537.1]
  AMC89_CH03744 [ANL35753.1]
CBM50+CBM50
  AMC89_CH01961 [ANL34030.1]